# Nucleotide excision repair - Shewanella eurypsychrophilus
KEGG pathway seur03420
Organism: Shewanella eurypsychrophilus (Prokaryotes > Bacteria > other Gammaproteobacteria > Shewanella)
The steps and any description are KEGG's general ones. This genome's genes are matched to them by orthology.
Class: Genetic Information Processing > Replication and repair

Genes
mfd (FM038_009075): transcription-repair coupling factor [K03723; EC 5.6.2.4]
uvrA (FM038_003120): excinuclease ABC subunit UvrA [K03701]
uvrB (FM038_011160): excinuclease ABC subunit UvrB [K03702]
uvrC (FM038_013635): excinuclease ABC subunit UvrC [K03703]
uvrD (FM038_002180): DNA helicase II [K03657; EC 5.6.2.4]
FM038_003380: UvrD-helicase domain-containing protein [K03657; EC 5.6.2.4]
polA (FM038_000520): DNA polymerase I [K02335; EC 2.7.7.7]
FM038_014645: DNA ligase [K01972; EC 6.5.1.2]
FM038_001560: multidrug MFS transporter [K10848; EC 3.1.-.-]
